A KEGG organism pathway
Organism: Thermococcus eurythermalis (Prokaryotes > Archaea > Methanobacteriota > Thermococcus)
Projected from a reference pathway through KEGG orthologs, so not all of it need apply to this organism.

[Reactions]
  2-Methyl-6-phytylquinol => 2,3-Dimethyl-5-phytylquinol. 2-Methyl-6-phytylquinol + S-Adenosyl-L-methionine <=> 2,3-Dimethyl-5-phytylquinol + S-Adenosyl-L-homocysteine (R07501, EC 2.1.1.295). Catalysed by MPBQ/MSBQ methyltransferase: TEU_11385.
  6-Geranylgeranyl-2-methylbenzene-1,4-diol => 6-Geranylgeranyl-2,3-dimethylbenzene-1,4-diol. S-Adenosyl-L-methionine + 6-Geranylgeranyl-2-methylbenzene-1,4-diol <=> S-Adenosyl-L-homocysteine + 6-Geranylgeranyl-2,3-dimethylbenzene-1,4-diol (R10710, EC 2.1.1.295). Catalysed by MPBQ/MSBQ methyltransferase: TEU_11385.
  4-Hydroxy-3-polyprenylbenzoate => 2-Polyprenylphenol. 2-Polyprenylphenol + CO2 <=> 4-Hydroxy-3-polyprenylbenzoate (R04985, EC 4.1.1.98). Catalysed by flavin prenyltransferase: TEU_09355.
  2-Methyl-6-solanyl-1,4-benzoquinol => Plastoquinol-9. S-Adenosyl-L-methionine + 2-Methyl-6-solanyl-1,4-benzoquinol <=> S-Adenosyl-L-homocysteine + Plastoquinol-9 (R10709, EC 2.1.1.295). Catalysed by MPBQ/MSBQ methyltransferase: TEU_11385.

This pathway is Ubiquinone and other terpenoid-quinone biosynthesis - Thermococcus eurythermalis.
KEGG pathway teu00130
Class: Metabolism > Metabolism of cofactors and vitamins
